Selenocompound metabolism - Flavobacterium anhuiense
KEGG pathway fjg00450
Organism: Flavobacterium anhuiense (Prokaryotes > Bacteria > Bacteroidota > Flavobacterium)
Derived from the reference map by orthology, which does not show that the pathway is active here.
Class: Metabolism > Metabolism of other amino acids

Reactions
* L-Selenocysteine => L-Alanine + Hydrogen selenide. L-Selenocysteine + Reduced acceptor <=> Hydrogen selenide + L-Alanine + Acceptor (R03599, EC 4.4.1.16). Catalysed by cysteine desulfurase / selenocysteine lyase: csd_1 (BB050_01424).
* Selenate => Adenylyl selenate. ATP + Selenate <=> Diphosphate + Adenylyl selenate (R04929, EC 2.7.7.4). Catalysed by sulfate adenylyltransferase subunit 1: cysNC (BB050_01114); sulfate adenylyltransferase subunit 2: cysD (BB050_01115).
* L-Selenocystathionine => Selenohomocysteine. L-Selenocystathionine + H2O <=> Selenohomocysteine + Ammonia + Pyruvate (R04941, EC 4.4.1.13). Catalysed by cysteine-S-conjugate beta-lyase: metC (BB050_01853).
* Selenohomocysteine => L-Selenomethionine. Selenohomocysteine + 5-Methyltetrahydropteroyltri-L-glutamate <=> L-Selenomethionine + Tetrahydropteroyltri-L-glutamate (R09365, EC 2.1.1.13, 2.1.1.14). Catalysed by 5-methyltetrahydrofolate--homocysteine methyltransferase: metH_1 (BB050_01105), metH_2 (BB050_01107); 5-methyltetrahydropteroyltriglutamate--homocysteine methyltransferase: xecA1 (BB050_02808).
* L-Selenomethionine => Methaneselenol. L-Selenomethionine + H2O <=> Methaneselenol + Ammonia + 2-Oxobutanoate (R04770, EC 4.4.1.11). Catalysed by methionine-gamma-lyase: mccB (BB050_00513).
* L-Selenomethionine => Selenomethionyl-tRNA(Met). ATP + L-Selenomethionine + tRNA(Met) <=> AMP + Diphosphate + Selenomethionyl-tRNA(Met) (R04773, EC 6.1.1.10). Catalysed by methionyl-tRNA synthetase: metG (BB050_01724).
* Selenite => Hydrogen selenide. Hydrogen selenide + 3 NADP+ + 3 H2O <=> Selenite + 3 NADPH + 5 H+ (R03596, EC 1.8.1.9). Catalysed by thioredoxin reductase (NADPH): BB050_01110, trxB (BB050_02321).
* Methylselenic acid => Methaneselenol. 2 NADPH + 2 H+ + Methylselenic acid <=> 2 NADP+ + 2 H2O + Methaneselenol (R09372, EC 1.8.1.9). Catalysed by thioredoxin reductase (NADPH): BB050_01110, trxB.
